Pathway: Quorum sensing - Caballeronia insecticola
KEGG pathway buo02024
Organism: Caballeronia insecticola (Prokaryotes > Bacteria > Betaproteobacteria > Caballeronia)
The steps and any description are KEGG's general ones. This genome's genes are matched to them by orthology.
Class: Cellular Processes > Cellular community - prokaryotes

## Interactions and regulation (reference wiring, genes placed by orthology)
  R-THMF is linked to BRPE64_DCDS03280 [lsrR] (relation type not given).
  BRPE64_DCDS03280 [lsrR] represses expression of BRPE64_DCDS03280 [lsrR].
  BRPE64_ACDS09500 [qsmR] induces expression of BRPE64_ACDS01220 [flhC]/BRPE64_BCDS07110 [flhC] and BRPE64_ACDS01210 [flhD]/BRPE64_BCDS07100 [flhD].

## Genes
  hfq (BRPE64_ACDS15830): protein hfq [K03666]
  BRPE64_CCDS05230: protein hfq [K03666]
  trpE (BRPE64_ACDS24440): anthranilate synthase component I [K01657; EC 4.1.3.27]
  BRPE64_ACDS24450: glutamine amidotransferase of anthranilate synthase [K01658; EC 4.1.3.27]
  BRPE64_ACDS21980: rhamnosyltransferase [K12990; EC 2.4.1.-]
  aroG (BRPE64_ACDS03910): phospho-2-dehydro-3-deoxyheptonate aldolase [K01626; EC 2.5.1.54]
  BRPE64_DCDS02740: phospho-2-dehydro-3-deoxyheptonate aldolase [K01626; EC 2.5.1.54]
  BRPE64_ACDS01210: flagellar transcriptional regulator FlhD [K02403]
  BRPE64_BCDS07100: flagellar transcriptional regulator FlhD [K02403]
  BRPE64_ACDS01220: flagellar transcriptional regulator FlhC [K02402]
  BRPE64_BCDS07110: flagellar transcriptional regulator FlhC [K02402]
  BRPE64_ACDS09440: Two component transcriptional regulator winged helix family [K07667]
  BRPE64_CCDS05420: Two-component response regulator kdpE [K07667]
  BRPE64_DCDS03280: putative transcriptional regulator protein DeoR family [K11531]
  BRPE64_BCDS04920: extracellular solute-binding protein family 1 [K02055]
  BRPE64_BCDS06680: extracellular solute-binding protein [K02055]
  BRPE64_CCDS06520: ABC spermidine/putrescine family transporter periplasmic ligand binding protein [K02055]
  BRPE64_CCDS06720: extracellular solute-binding protein family 1 [K02055]
  BRPE64_CCDS06840: extracellular solute-binding protein family 1 [K02055]
  BRPE64_CCDS07340: ABC spermidine/putrescine transporter periplasmic ligand binding protein [K02055]
  BRPE64_CCDS08220: ABC spermidine/putrescine transporter periplasmic ligand binding protein [K02055]
  BRPE64_DCDS07050: extracellular solute-binding protein [K02055]
  BRPE64_ECDS01110: extracellular solute-binding protein family 1 [K02055]
  BRPE64_BCDS04900: binding-protein-dependent transport systems inner membrane component [K02053]
  BRPE64_BCDS06710: binding-protein-dependent transport systems inner membrane component [K02053]
  BRPE64_CCDS06550: binding-protein-dependent transport systems inner membrane component [K02053]
  BRPE64_CCDS06700: binding-protein-dependent transport systems inner membrane component [K02053]
  BRPE64_CCDS06820: ABC spermidine/putrescine transporter innermembrane subunit [K02053]
  BRPE64_CCDS07360: binding-protein-dependent transport systems inner membrane component [K02053]
  BRPE64_CCDS08240: binding-protein-dependent transport systems inner membrane component [K02053]
  BRPE64_DCDS07010: binding-protein-dependent transport systems inner membrane component [K02053]
  BRPE64_ECDS01090: binding-protein-dependent transport systems inner membrane component [K02053]
  BRPE64_BCDS04910: binding-protein-dependent transport systems inner membrane component [K02054]
  BRPE64_BCDS06700: carbohydrate ABC transporter membrane protein 1 CUT1 family [K02054]
  BRPE64_CCDS06540: binding-protein-dependent transport systems inner membrane component [K02054]
  BRPE64_CCDS06830: ABC spermidine/putrescine transporter innermembrane subunit [K02054]
  BRPE64_CCDS07350: binding-protein-dependent transport systems inner membrane component [K02054]
  BRPE64_CCDS08230: ABC spermidine/putrescine transporter innermembrane subunit [K02054]
  BRPE64_DCDS07000: binding-protein-dependent transport systems inner membrane component [K02054]
  BRPE64_ECDS01100: binding-protein-dependent transport systems inner membrane component [K02054]
  BRPE64_BCDS04930: spermidine/putrescine ABC transporter ATPase subunit [K02052]
  BRPE64_BCDS06690: ABC transporter related [K02052]
  BRPE64_CCDS06530: ABC transporter related [K02052]
  BRPE64_CCDS06710: ABC transporter related protein [K02052]
  BRPE64_CCDS06810: spermidine/putrescine ABC transporter ATPase subunit [K02052]
  BRPE64_CCDS07330: ABC transporter related [K02052]
  BRPE64_CCDS08210: spermidine/putrescine ABC transporter ATPase subunit [K02052]
  BRPE64_DCDS06990: ABC transporter related [K02052]
  BRPE64_ECDS01080: ABC transporter related [K02052]
  BRPE64_ACDS01510: extracellular ligand-binding receptor [K01999]
  BRPE64_ACDS05940: extracellular ligand-binding receptor [K01999]
  BRPE64_ACDS06240: ABC branched chain amino acid family transporter periplasmic ligand binding protein [K01999]
  BRPE64_ACDS17590: extracellular ligand-binding receptor [K01999]
  livK (BRPE64_ACDS27500): extracellular ligand-binding receptor [K01999]
  BRPE64_ACDS27760: extracellular ligand-binding receptor [K01999]
  BRPE64_ACDS27780: extracellular ligand-binding receptor [K01999]
  BRPE64_ACDS27820: amino acid/amide ABC transporter substrate-binding protein HAAT family [K01999]
  BRPE64_ACDS28660: amino acid/amide ABC transporter substrate-binding protein HAAT family [K01999]
  yggV (BRPE64_BCDS07990): extracellular ligand-binding receptor [K01999]
  BRPE64_BCDS10520: amino acid/amide ABC transporter substrate-binding protein HAAT family [K01999]
  BRPE64_BCDS13450: extracellular ligand-binding receptor [K01999]
  BRPE64_CCDS02440: ABC branched chain amino acid family transporter periplasmic ligand binding protein [K01999]
  BRPE64_CCDS07930: ABC-type branched-chain amino acid transport system periplasmic component [K01999]
  BRPE64_DCDS02640: extracellular ligand-binding receptor [K01999]
  BRPE64_DCDS08660: extracellular ligand-binding receptor [K01999]
  BRPE64_ECDS00100: conserved hypothetical branched-chain amino acid ABC transporter [K01999]
  BRPE64_ECDS00880: extracellular ligand-binding receptor [K01999]
  BRPE64_ACDS05950: inner-membrane translocator [K01997]
  BRPE64_ACDS18920: branched-chain amino acid ABC transporter permease protein [K01997]
  BRPE64_ACDS27750: amino acid/amide ABC transporter membrane protein 1 HAAT family [K01997]
  BRPE64_ACDS27810: ABC branched-chain amino acid family transporter inner membrane subunit [K01997]
  BRPE64_BCDS07980: inner-membrane translocator [K01997]
  BRPE64_BCDS10550: inner-membrane translocator [K01997]
  BRPE64_DCDS02650: inner-membrane translocator [K01997]
  BRPE64_ECDS00110: inner-membrane translocator [K01997]
  BRPE64_ACDS05960: branched-chain amino acid transport system permease protein [K01998]
  BRPE64_ACDS18910: inner-membrane translocator [K01998]
  BRPE64_ACDS27740: amino acid/amide ABC transporter membrane protein 2 HAAT family / amino acid/amide ABC transporter ATP-binding protein 1 HAAT family [K01995]
  BRPE64_ACDS27800: inner-membrane translocator [K01998]
  BRPE64_BCDS07970: ABC transporter related protein [K01995]
  BRPE64_DCDS02660: inner-membrane translocator [K01998]
  BRPE64_ECDS00120: putative permease component of branched-chain amino acid transport system [K01998]
  livG (BRPE64_ACDS05970): ABC transporter related [K01995]
  BRPE64_ACDS18900: ABC transporter related protein [K01995]
  BRPE64_ACDS27840: amino acid/amide ABC transporter ATP-binding protein 1 HAAT family [K01995]
  BRPE64_BCDS10540: ABC transporter related [K01995]
  BRPE64_ECDS00130: ABC transporter related [K01995]
  BRPE64_ACDS05980: ABC transporter related protein [K01996]
  BRPE64_ACDS18890: ABC transporter related protein [K01996]
  BRPE64_ACDS27730: amino acid/amide ABC transporter ATP-binding protein 2 HAAT family [K01996]
  BRPE64_ACDS27830: ABC transporter related protein [K01996]
  BRPE64_BCDS07960: ABC transporter related protein [K01996]
  BRPE64_BCDS10530: amino acid/amide ABC transporter ATP-binding protein 2 HAAT family [K01996]
  BRPE64_ECDS00140: ABC transporter related [K01996]
  BRPE64_ECDS02820: amino acid/amide ABC transporter ATP-binding protein 2 HAAT family [K01996]
  BRPE64_BCDS11760: beta-lactamase-like protein [K13075; EC 3.1.1.81]
  BRPE64_BCDS01870: pectate lyase family protein [K01728; EC 4.2.2.2]
  BRPE64_ACDS16570: AMP-dependent synthetase and ligase [K01897; EC 6.2.1.3]
  BRPE64_ACDS24290: AMP-dependent synthetase and ligase [K01897; EC 6.2.1.3]
  BRPE64_ACDS05280: transcriptional regulator Fur family [K09823]
  BRPE64_ACDS09500: transcriptional regulator IclR family [K20329]
  ribA (BRPE64_BCDS10060): GTP cyclohydrolase-2 [K01497; EC 3.5.4.25]
  ribD (BRPE64_ACDS08040): riboflavin biosynthesis protein RibD [K11752; EC 3.5.4.26, 1.1.1.193]
  BRPE64_DCDS06450: putative uncharacterized protein [K09936]
  BRPE64_ACDS05120: RND efflux system outer membrane lipoprotein NodT family [K18139]
  BRPE64_ACDS05160: RND efflux system outer membrane lipoprotein NodT family [K18139]
  BRPE64_ACDS10940: RND efflux system outer membrane lipoprotein NodT family [K18139]
  BRPE64_ACDS16710: RND efflux system outer membrane lipoprotein NodT family [K18139]
  BRPE64_ACDS28190: RND efflux system outer membrane lipoprotein NodT family [K18139]
  BRPE64_BCDS08170: RND efflux system outer membrane lipoprotein NodT family [K18139]
  BRPE64_CCDS06960: RND efflux system outer membrane lipoprotein NodT family [K18139]
  BRPE64_DCDS09070: RND efflux system outer membrane lipoprotein NodT family [K18139]
  BRPE64_DCDS09830: RND efflux system outer membrane lipoprotein NodT family [K18139]
  oppA (BRPE64_BCDS08670): probable oligopeptide ABC transporter system substrate-binding protein [K15580]
  oppB (BRPE64_BCDS08660): oligopeptide transport system permease protein [K15581]
  oppC (BRPE64_BCDS08650): oligopeptide transport system permease protein [K15582]
  oppD (BRPE64_BCDS08640): oligopeptide transport system ATP-binding protein [K15583]
  BRPE64_CCDS06190: putative peptide ABC transporter ATP-binding protein [K15583]
  oppF (BRPE64_BCDS08630): oligopeptide ABC transport system ATP-binding protein OppF [K10823]
  BRPE64_CCDS06180: putative ABC transporter ATP-binding protein [K10823]
  BRPE64_ACDS05620: extracellular solute-binding protein family 5 [K02035]
  BRPE64_ACDS12200: extracellular solute-binding protein family 5 [K02035]
  BRPE64_CCDS01810: extracellular solute-binding protein family 5 [K02035]
  BRPE64_CCDS06200: oligopeptide ABC transporter substrate-binding protein [K02035]
  BRPE64_CCDS06420: extracellular solute-binding protein family 5 [K02035]
  BRPE64_CCDS06470: dipeptide ABC transporter periplasmic component [K02035]
  BRPE64_ACDS05610: binding-protein-dependent transport systems inner membrane component [K02033]
  BRPE64_ACDS12210: binding-protein-dependent transport systems inner membrane component [K02033]
  BRPE64_CCDS01800: binding-protein-dependent transport systems inner membrane component [K02033]
  BRPE64_CCDS06220: oligopeptide ABC transporter [K02033]
  BRPE64_CCDS06410: binding-protein-dependent transport systems inner membrane component [K02033]
  BRPE64_ACDS05600: binding-protein-dependent transport systems inner membrane component [K02034]
  BRPE64_ACDS12220: binding-protein-dependent transport systems inner membrane component [K02034]
  BRPE64_CCDS01790: oligopeptide transport system permease [K02034]
  BRPE64_CCDS06210: binding-protein-dependent transport systems inner membrane component [K02034]
  BRPE64_CCDS06400: binding-protein-dependent transport systems inner membrane component [K02034]
  BRPE64_ACDS05590: oligopeptide/dipeptide ABC transporter ATPase subunit [K02031]
  BRPE64_ACDS12230: ABC transporter related [K02031]
  BRPE64_CCDS01780: oligopeptide/dipeptide ABC transporter ATPase subunit [K02031]
  BRPE64_CCDS06390: oligopeptide/dipeptide ABC transporter ATPase subunit [K02031]
  BRPE64_ACDS12240: ABC transporter related [K02032]
  BRPE64_CCDS01770: oligopeptide/dipeptide ABC transporter ATPase subunit [K02032]
  yidC (BRPE64_ACDS29040): membrane protein insertase YidC [K03217]
  secG (BRPE64_ACDS17530): preprotein translocase SecG subunit [K03075]
  secY (BRPE64_ACDS25650): protein translocase subunit SecY [K03076]
  yajC (BRPE64_ACDS03710): preprotein translocase YajC subunit [K03210]
  secA (BRPE64_ACDS24080): protein translocase subunit SecA [K03070; EC 7.4.2.8]
  ftsY (BRPE64_ACDS02350): signal recognition particle receptor FtsY [K03110]
  secB (BRPE64_ACDS01990): protein-export protein SecB [K03071]
  ffh (BRPE64_ACDS23870): signal recognition particle protein [K03106; EC 3.6.5.4]
  BRPE64_BCDS11650: phospholipase
